Solute transport > carrier-mediated transport > DMT superfamily > NST-TPT group > nucleotide sugar transporter (ROCK)
Triticum turgidum, MapMan bin assignment (PLAZA 5.0)

Identifier: 24.2.1.1.9
Parent bin: Solute transport > carrier-mediated transport > DMT superfamily > NST-TPT group

Genes assigned to this bin (2):
- TRITD6Av1G121140
- TRITD6Bv1G098960
